Pathway: D-Amino acid metabolism - Pantoea anthophila
KEGG pathway pano00470
Organism: Pantoea anthophila (Prokaryotes > Bacteria > Enterobacteria > Pantoea)
Derived from the reference map by orthology, which does not show that the pathway is active here.
Only part of this genome's gene assignments is listed here.
Class: Metabolism > Metabolism of other amino acids

## Reactions
  L-Arginine <=> D-Arginine (R00567, EC 5.1.1.10). Catalysed by amino-acid racemase: OJ965_00250, OJ965_00900.
  L-Alanine <=> D-Alanine (R00401, EC 5.1.1.1). Catalysed by alanine racemase: dadX (OJ965_10770).
  D-Alanine => D-Alanyl-D-alanine. ATP + 2 D-Alanine <=> ADP + Orthophosphate + D-Alanyl-D-alanine (R01150, EC 6.3.2.4). Catalysed by D-alanine-D-alanine ligase: ddlA (OJ965_05535), OJ965_17710.
  L-Glutamine <=> D-Glutamine (R00579, EC 5.1.1.10). Catalysed by amino-acid racemase: OJ965_00250, OJ965_00900.
  D-Glutamine => D-Glutamate. D-Glutamine + H2O <=> D-Glutamate + Ammonia (R01579, EC 3.5.1.2). Catalysed by glutaminase: glsB (OJ965_01870).
  D-Glutamate => UDP-N-acetylmuramoyl-L-alanyl-D-glutamate. ATP + UDP-N-acetylmuramoyl-L-alanine + D-Glutamate <=> ADP + Orthophosphate + UDP-N-acetylmuramoyl-L-alanyl-D-glutamate (R02783, EC 6.3.2.9). Catalysed by UDP-N-acetylmuramoylalanine--D-glutamate ligase: murD (OJ965_17730).
  D-Glutamate => N-Acetyl-D-glutamate. D-Glutamate + Acetyl-CoA <=> N-Acetyl-D-glutamate + CoA (R13096, EC 2.3.1.-). Catalysed by D-glutamate N-acetyltransferase: OJ965_13385.
  N-Acetyl-D-glutamate <=> N-Acetyl-L-glutamate (R13097, EC 5.1.1.25). Catalysed by L-Ala-D/L-Glu epimerase / N-acetyl-D-glutamate racemase: ycjG (OJ965_11335), ycjG (OJ965_13380).
  L-Glutamate <=> D-Glutamate (R00260, EC 5.1.1.3). Catalysed by glutamate racemase: murI (OJ965_03490).
  L-Serine <=> D-Serine (R00589, EC 5.1.1.10). Catalysed by amino-acid racemase: OJ965_00250, OJ965_00900.
  L-Ornithine <=> D-Ornithine (R00672, EC 5.1.1.10). Catalysed by amino-acid racemase: OJ965_00250, OJ965_00900.
  D-Phenylalanine => Phenylpyruvate. D-Phenylalanine + H2O + Quinone <=> Phenylpyruvate + Ammonia + Hydroquinone (R01374, EC 1.4.5.1). Catalysed by D-amino-acid dehydrogenase: OJ965_10765.
  L-Cysteine <=> D-Cysteine (R00903, EC 5.1.1.10). Catalysed by amino-acid racemase: OJ965_00250, OJ965_00900.
  D-Cysteine => Pyruvate. D-Cysteine + H2O <=> Hydrogen sulfide + Ammonia + Pyruvate (R01874, EC 4.4.1.15). Catalysed by D-cysteine desulfhydrase: OJ965_10075.
  LL-2,6-Diaminoheptanedioate <=> meso-2,6-Diaminoheptanedioate (R02735, EC 5.1.1.7). Catalysed by diaminopimelate epimerase: dapF (OJ965_20090).
  meso-2,6-Diaminoheptanedioate => L-Lysine. meso-2,6-Diaminoheptanedioate <=> L-Lysine + CO2 (R00451, EC 4.1.1.20). Catalysed by diaminopimelate decarboxylase: lysA (OJ965_06315).
  L-Lysine <=> D-Lysine (R00460, EC 5.1.1.10). Catalysed by amino-acid racemase: OJ965_00250, OJ965_00900.
